2803918.3 (emmamglass/ProbioticsAndWomensHealth): Chlorocyclohexane and chlorobenzene degradation
Organism: Marinobacter mangrovi
13 reactions and 17 genes.
The model file names no subsystems; reactions are grouped by the subsystem or pathway that their identifiers have in BiGG, VMH, KEGG or MetaCyc, so a group may be only a fragment of its pathway.
Identifiers like cdm:AFK67_01455 are KEGG genes, often of other species, which seem to stand in for this genome's matching genes.

1. 4-carboxymethylenebut-2-en-4-olide lactonohydrolase, EC 3.1.1.45
   trans-4-Carboxymethylenebut-2-en-4-olide + H2O ⇌ Maleylacetate + H+  (cytosol)
   Genes: cdm:AFK67_01455 or xba:C7S18_18470 or llu:AKJ09_01258 or abo:ABO_1618 or cwa:CwatDRAFT_4727

2. 4-Carboxymethylenebut-2-en-4-olide lactonohydrolase, EC 3.1.1.45
   4-Carboxymethylenebut-2-en-4-olide + H2O ⇌ H+ + Maleylacetate  (cytosol)
   Genes: cdm:AFK67_01455 or xba:C7S18_18470 or llu:AKJ09_01258 or abo:ABO_1618 or cwa:CwatDRAFT_4727

3. 4-carboxymethylenebut-2-en-4-olide lactonohydrolase, EC 3.1.1.45
   2,5-Dichloro-carboxymethylenebut-2-en-4-olide + H2O → 2,5-Dichloro-4-oxohex-2-enedioate + H+  (cytosol)
   Genes: cdm:AFK67_01455 or xba:C7S18_18470 or llu:AKJ09_01258 or abo:ABO_1618 or cwa:CwatDRAFT_4727

4. 2,3,5-trichlorodienelactone lactonohydrolase, EC 3.1.1.45
   2,3,5-Trichlorodienelactone + H2O → 2,3,5-Trichloromaleylacetate + H+  (cytosol)
   Genes: cdm:AFK67_01455 or xba:C7S18_18470 or llu:AKJ09_01258 or abo:ABO_1618 or cwa:CwatDRAFT_4727

5. 1,3,4,6-Tetrachloro-1,4-cyclohexadiene chlorohydrolase, EC 3.8.1.5
   1,3,4,6-Tetrachloro-1,4-cyclohexadiene + H2O ⇌ H+ + Cl- + 2,4,5-Trichloro-2,5-cyclohexadiene-1-ol  (cytosol)
   Genes: sphy:CHN51_07575 or msq:BKP64_11390 or sje:AAV35_006680 or rrd:RradSPS_1846 or rhoz:GXP67_10580 or dia:Dtpsy_1592

6. LINB2-RXN, EC 3.8.1.5
   2,4,5-Trichloro-2,5-cyclohexadiene-1-ol + H2O ⇌ 2,5-Dichloro-2,5-cyclohexadiene-1,4-diol + H+ + Cl-  (cytosol)
   Genes: sphy:CHN51_07575 or msq:BKP64_11390 or sje:AAV35_006680 or rrd:RradSPS_1846 or rhoz:GXP67_10580 or dia:Dtpsy_1592

7. beta-hexachlorocyclohexane halidohydrolase, EC 3.8.1.5
   beta-BHC + H2O ⇌ beta-2,3,4,5,6-Pentachlorocyclohexanol + H+ + Cl-  (cytosol)
   Genes: sphy:CHN51_07575 or msq:BKP64_11390 or sje:AAV35_006680 or rrd:RradSPS_1846 or rhoz:GXP67_10580 or dia:Dtpsy_1592

8. beta-2,3,4,5,6-Pentachlorocyclohexanol halidohydrolase, EC 3.8.1.5
   H2O + beta-2,3,4,5,6-Pentachlorocyclohexanol ⇌ beta-2,3,5,6-Tetrachloro-1,4-cyclohexanediol + H+ + Cl-  (cytosol)
   Genes: sphy:CHN51_07575 or msq:BKP64_11390 or sje:AAV35_006680 or rrd:RradSPS_1846 or rhoz:GXP67_10580 or dia:Dtpsy_1592

9. Chloroacetic acid halidohydrolase, EC 3.8.1.2, 3.8.1.3
   Chloroacetic acid + H2O ⇌ H+ + Cl- + Glycolate  (cytosol)
   Genes: sbh:SBI_04223 or msr:AU15_05540 or mlq:ASQ50_11475 or nml:Namu_5068

10. rxn03691, EC 5.5.1.1
   H+ + 3-Chloro-cis,cis-muconate ⇌ Protoanemonin + CO2 + Cl-  (cytosol)
   Genes: mhc:MARHY0275

11. Protoanemonin lactonohydrolase, EC 3.1.1.45
   Protoanemonin + H2O ⇌ cis-Acetylacrylate + H+  (cytosol)
   Genes: cdm:AFK67_01455 or xba:C7S18_18470 or llu:AKJ09_01258 or abo:ABO_1618 or cwa:CwatDRAFT_4727

12. rxn02969, EC 1.13.11.1
   4-Chlorocatechol + O2 → 3-Chloro-cis,cis-muconate + 2 H+  (cytosol)
   Genes: mhc:MARHY0277

13. tetrachlorocatechol:oxygen 1,2-oxidoreductase, EC 1.13.11.1
   Tetrachloro-1,2-benzenediol + O2 → Tetrachloro-cis,cis-muconate + H+  (cytosol)
   Genes: mhc:MARHY0277

Genes: cdm:AFK67_01455, xba:C7S18_18470, llu:AKJ09_01258, abo:ABO_1618, cwa:CwatDRAFT_4727, sphy:CHN51_07575, msq:BKP64_11390, sje:AAV35_006680, rrd:RradSPS_1846, rhoz:GXP67_10580, dia:Dtpsy_1592, sbh:SBI_04223, msr:AU15_05540, mlq:ASQ50_11475, nml:Namu_5068, mhc:MARHY0277, mhc:MARHY0275